Gut microbiome atlas model msp_2054: Lysine biosynthesis
Organism: unclassified Ruminococcaceae (metagenomic species pangenome msp_2054)
11 reactions.
The model file names no subsystems; reactions are grouped by the subsystem or pathway that their identifiers have in BiGG, VMH, KEGG or MetaCyc, so a group may be only a fragment of its pathway.

reaction | equation | compartment | EC | gene rule | PMID
rxn01423: L-2-Aminoadipate:2-oxoglutarate aminotransferase | 2-Oxoglutarate + L-2-Aminoadipate <=> L-Glutamate + 2-Oxoadipate | cytosol | 2.6.1.39 | - | -
rxn03086: Acetyl-L,L-diaminopimelate aminotransferase | 2-Oxoglutarate + N-acetyl-LL-2,6-diaminopimelate <=> L-Glutamate + L-2-Acetamido-6-oxopimelate | cytosol | 2.6.1.- | - | -
rxn03030: Acetyl-CoA:L-2,3,4,5-tetrahydrodipicolinate N2-acetyltransferase | H2O + Acetyl-CoA + tetrahydrodipicolinate <=> CoA + L-2-Acetamido-6-oxopimelate | cytosol | 2.3.1.89 | - | -
rxn01972: N6-Acetyl-LL-2,6-diaminoheptanedioate amidohydrolase | H2O + N-acetyl-LL-2,6-diaminopimelate => Acetate + LL-2,6-Diaminopimelate | cytosol | 3.5.1.47 | - | -
rxn01973: N-Succinyl-LL-2,6-diaminoheptanedioate amidohydrolase | H2O + N-Succinyl-L-2,6-diaminopimelate <=> Succinate + LL-2,6-Diaminopimelate | cytosol | 3.5.1.18 | - | -
rxn01974: LL-2,6-Diaminoheptanedioate 2-epimerase | LL-2,6-Diaminopimelate <=> meso-2,6-Diaminopimelate | cytosol | 5.1.1.7 | - | -
rxn00313: meso-2,6-Diaminoheptanedioate carboxy-lyase | H+ + meso-2,6-Diaminopimelate => CO2 + L-Lysine | cytosol | 4.1.1.20 | - | -
rxn02011: UDP-N-acetylmuramoyl-L-alanyl-D-glutamate:meso-2,6- | ATP + meso-2,6-Diaminopimelate + UDP-N-acetylmuramoyl-L-alanyl-D-glutamate => ADP + Phosphate + H+ + UDP-N-acetylmuramoyl-L-alanyl-D-gamma-glutamyl-meso-2-6-diaminopimelate | cytosol | 6.3.2.13 | - | -
rxn03164: UDP-N-acetylmuramoyl-L-alanyl-D-glutamyl-meso-2,6- | ATP + Ala-Ala + UDP-N-acetylmuramoyl-L-alanyl-D-gamma-glutamyl-meso-2-6-diaminopimelate => ADP + Phosphate + H+ + UDP-N-acetylmuramoyl-L-alanyl-D-glutamyl-6-carboxy-L-lysyl-D-alanyl- D-alanine | cytosol | 6.3.2.10, 6.3.2.15 | - | -
rxn07441: LL-2,6-diaminoheptanedioate:2-oxoglutarate aminotransferase | 2-Oxoglutarate + LL-2,6-Diaminopimelate => H2O + L-Glutamate + H+ + tetrahydrodipicolinate | cytosol | 2.6.1.83 | - | -
rxn02929: 2,3,4,5-Tetrahydrodipicolinate:NADP+ oxidoreductase | NADP + tetrahydrodipicolinate <=> NADPH + H+ + Dihydrodipicolinate | cytosol | 1.3.1.26 | - | -